One subsystem of KBase model GCF_000091665.1, a genome-scale metabolic model of Methanocaldococcus jannaschii DSM 2661: 14 reactions and 15 genes.
The model file names no subsystems; reactions are grouped by the subsystem or pathway that their identifiers have in BiGG, VMH, KEGG or MetaCyc, so a group may be only a fragment of its pathway.

1. ATP:pyruvate 2-O-phosphotransferase, EC 2.7.1.40
   ATP + Pyruvate ⇌ ADP + Phosphoenolpyruvate + H+  (cytosol)
   Genes: pyk

2. 2-phospho-D-glycerate hydro-lyase (phosphoenolpyruvate-forming), EC 4.2.1.11
   2-Phospho-D-glycerate ⇌ H2O + Phosphoenolpyruvate  (cytosol)
   Genes: MJ_RS01035 and eno

3. glycogen synthase (ADPGlc), EC 2.4.1.21
   ADPglucose + glycogen(n-1) ⇌ ADP + Glycogen  (cytosol)
   Genes: MJ_RS08555

4. 2-Phospho-D-glycerate 2,3-phosphomutase, EC 5.4.2.1, 5.4.2.11, 5.4.2.12
   2-Phospho-D-glycerate ⇌ 3-Phosphoglycerate  (cytosol)
   Genes: MJ_RS08585 and apgM2

5. D-glyceraldehyde-3-phosphate:ferredoxin oxidoreductase, EC 1.2.7.5, 1.2.7.6
   H2O + Glyceraldehyde3-phosphate + Oxidizedferredoxin ⇌ 3 H+ + 3-Phosphoglycerate + Reducedferredoxin  (cytosol)
   Genes: MJ_RS06325

6. ATP:3-phospho-D-glycerate 1-phosphotransferase, EC 2.7.2.3
   ATP + 3-Phosphoglycerate ⇌ ADP + 1,3-Bisphospho-D-glycerate  (cytosol)
   Genes: MJ_RS03390

7. D-Glyceraldehyde-3-phosphate:NAD+ oxidoreductase(phosphorylating), EC 1.2.1.12, 1.2.1.59
   NAD + Phosphate + Glyceraldehyde3-phosphate ⇌ NADH + H+ + 1,3-Bisphospho-D-glycerate  (cytosol)
   Genes: MJ_RS06120

8. D-Glyceraldehyde-3-phosphate:NADP+ oxidoreductase(phosphorylating), EC 1.2.1.13, 1.2.1.59
   NADPH + H+ + 1,3-Bisphospho-D-glycerate → NADP + Phosphate + Glyceraldehyde3-phosphate  (cytosol)
   Genes: MJ_RS06120

9. D-glyceraldehyde-3-phosphate aldose-ketose-isomerase, EC 5.3.1.1
   Glyceraldehyde3-phosphate ⇌ Glycerone-phosphate  (cytosol)
   Genes: tpiA

10. Ethanol:NAD+ oxidoreductase, EC 1.1.1.1, 1.1.1.71
   NAD + Ethanol ⇌ NADH + H+ + Acetaldehyde  (cytosol)
   Genes: MJ_RS07495

11. pyruvate:thiamin diphosphate acetaldehydetransferase (decarboxylating), EC 1.2.4.1, 2.2.1.6, 4.1.1.1
   Pyruvate + TPP + H+ → CO2 + 2-Hydroxyethyl-ThPP  (cytosol)
   Genes: ilvN and MJ_RS01470

12. alpha-D-Glucose 1-phosphate 1,6-phosphomutase, EC 5.4.2.2, 5.4.2.5
   Glucose-1-phosphate ⇌ D-glucose-6-phosphate  (cytosol)
   Genes: glmM

13. alpha-D-Glucose 6-phosphate ketol-isomerase, EC 5.1.3.15, 5.3.1.9
   D-glucose-6-phosphate ⇌ beta-D-Glucose 6-phosphate  (cytosol)
   Genes: pgi

14. beta-D-Glucose 6-phosphate ketol-isomerase, EC 5.3.1.9
   beta-D-Glucose 6-phosphate ⇌ D-fructose-6-phosphate  (cytosol)
   Genes: pgi

Subsystem: Glycolysis / Gluconeogenesis